Oxidative phosphorylation in Aspergillus flavus NRRL3357

Class: Energy metabolism. Proteins placed by automatic annotation (unreviewed entries).

Other members. Genes: F9C07_2283835 (B8NQA4), F9C07_12054 (B8NV24), F9C07_2233733 (A0A7U2MH99), F9C07_2282004 (A0A7U2MLJ8)
